A KEGG organism pathway
Organism: Neisseria meningitidis M01-240355 (serogroup B) (Prokaryotes > Bacteria > Betaproteobacteria > Neisseria)
Derived from the reference map by orthology, which does not show that the pathway is active here.

Reactions
Succinate semialdehyde => Succinate. Succinate semialdehyde + NAD+ + H2O <=> Succinate + NADH + H+ (R00713, EC 1.2.1.16, 1.2.1.24). Catalysed by succinate-semialdehyde dehydrogenase / glutarate-semialdehyde dehydrogenase: NMBM01240355_1415; succinate-semialdehyde dehydrogenase: NMBM01240355_1287.
Succinate semialdehyde => Succinate. Succinate semialdehyde + NADP+ + H2O <=> Succinate + NADPH + H+ (R00714, EC 1.2.1.16, 1.2.1.79). Catalysed by succinate-semialdehyde dehydrogenase / glutarate-semialdehyde dehydrogenase: NMBM01240355_1415; succinate-semialdehyde dehydrogenase: NMBM01240355_1287.
L-Glutamate <=> Ammonia + 2-Oxoglutarate. L-Glutamate + NAD+ + H2O <=> 2-Oxoglutarate + Ammonia + NADH + H+ (R00243, EC 1.4.1.2). Catalysed by glutamate dehydrogenase: NMBM01240355_1407.
L-Glutamate <=> Ammonia + 2-Oxoglutarate. L-Glutamate + NADP+ + H2O <=> 2-Oxoglutarate + Ammonia + NADPH + H+ (R00248, EC 1.4.1.4). Catalysed by glutamate dehydrogenase (NADP+): NMBM01240355_1633.
L-Glutamate => L-Glutamine. ATP + L-Glutamate + Ammonia <=> ADP + Orthophosphate + L-Glutamine (R00253, EC 6.3.1.2). Catalysed by glutamine synthetase: glnA (NMBM01240355_0369).
L-Glutamine => Ammonia + L-Glutamate. L-Glutamine + H2O <=> L-Glutamate + Ammonia (R00256, EC 6.3.5.5). Catalysed by carbamoyl-phosphate synthase large subunit: NMBM01240355_1787; carbamoyl-phosphate synthase small subunit: NMBM01240355_1782.
L-Glutamine => Carbamoyl phosphate. 2 ATP + L-Glutamine + HCO3- + H2O <=> 2 ADP + Orthophosphate + L-Glutamate + Carbamoyl phosphate (R00575, EC 6.3.5.5). Catalysed by carbamoyl-phosphate synthase large subunit: NMBM01240355_1787; carbamoyl-phosphate synthase small subunit: NMBM01240355_1782.
L-Glutamine => D-Glucosamine 6-phosphate. L-Glutamine + D-Fructose 6-phosphate <=> L-Glutamate + D-Glucosamine 6-phosphate (R00768, EC 2.6.1.16). Catalysed by glutamine---fructose-6-phosphate transaminase (isomerizing): glmS (NMBM01240355_0034).
L-Glutamine => 5-Phosphoribosylamine. 5-Phosphoribosylamine + Diphosphate + L-Glutamate <=> L-Glutamine + 5-Phospho-alpha-D-ribose 1-diphosphate + H2O (R01072, EC 2.4.2.14). Catalysed by amidophosphoribosyltransferase: purF (NMBM01240355_0689).
(S)-1-Pyrroline-5-carboxylate <=> L-Glutamate. (S)-1-Pyrroline-5-carboxylate + NAD+ + 2 H2O <=> L-Glutamate + NADH + H+ (R00707, EC 1.2.1.88). Catalysed by RHH-type transcriptional regulator, proline utilization regulon repressor / proline dehydrogenase / delta 1-pyrroline-5-carboxylate dehydrogenase: NMBM01240355_0409.
(S)-1-Pyrroline-5-carboxylate <=> L-Glutamate. (S)-1-Pyrroline-5-carboxylate + NADP+ + 2 H2O <=> L-Glutamate + NADPH + H+ (R00708, EC 1.2.1.88). Catalysed by RHH-type transcriptional regulator, proline utilization regulon repressor / proline dehydrogenase / delta 1-pyrroline-5-carboxylate dehydrogenase: NMBM01240355_0409.
L-Alanine <=> Pyruvate. L-Alanine + 2-Oxoglutarate <=> Pyruvate + L-Glutamate (R00258, EC 2.6.1.2). Catalysed by alanine-synthesizing transaminase: NMBM01240355_1404.
L-Aspartate <=> Oxaloacetate. L-Aspartate + 2-Oxoglutarate <=> Oxaloacetate + L-Glutamate (R00355, EC 2.6.1.1). Catalysed by aspartate aminotransferase: NMBM01240355_0538.
L-Aspartate => Oxaloacetate. L-Aspartate + H2O + Oxygen <=> Oxaloacetate + Ammonia + Hydrogen peroxide (R00357, EC 1.4.3.16). Catalysed by L-aspartate oxidase: nadB (NMBM01240355_0399).
L-Asparagine => L-Aspartate. L-Asparagine + H2O <=> L-Aspartate + Ammonia (R00485, EC 3.5.1.1). Catalysed by L-asparaginase: NMBM01240355_1615.
L-Aspartate => Fumarate. L-Aspartate <=> Fumarate + Ammonia (R00490, EC 4.3.1.1). Catalysed by aspartate ammonia-lyase: aspA (NMBM01240355_1197).
L-Aspartate => N6-(1,2-Dicarboxyethyl)-AMP. GTP + IMP + L-Aspartate <=> GDP + Orthophosphate + N6-(1,2-Dicarboxyethyl)-AMP (R01135, EC 6.3.4.4). Catalysed by adenylosuccinate synthase: purA (NMBM01240355_0813).
N6-(1,2-Dicarboxyethyl)-AMP => Fumarate. N6-(1,2-Dicarboxyethyl)-AMP <=> Fumarate + AMP (R01083, EC 4.3.2.2). Catalysed by adenylosuccinate lyase: purB (NMBM01240355_0289).
L-Aspartate => N-Carbamoyl-L-aspartate. Carbamoyl phosphate + L-Aspartate <=> Orthophosphate + N-Carbamoyl-L-aspartate (R01397, EC 2.1.3.2). Catalysed by aspartate carbamoyltransferase catalytic subunit: pyrB (NMBM01240355_0103); aspartate carbamoyltransferase regulatory subunit: pyrI (NMBM01240355_0104).
L-Aspartate => N-(L-Arginino)succinate. ATP + L-Citrulline + L-Aspartate <=> AMP + Diphosphate + N-(L-Arginino)succinate (R01954, EC 6.3.4.5). Catalysed by argininosuccinate synthase: argG (NMBM01240355_2067).
N-(L-Arginino)succinate => Fumarate. N-(L-Arginino)succinate <=> Fumarate + L-Arginine (R01086, EC 4.3.2.1). Catalysed by argininosuccinate lyase: argH (NMBM01240355_0638).

Compounds on the reference map, across all species
Ammonia; Pyruvate; L-Glutamate; 2-Oxoglutarate; Oxaloacetate; L-Alanine; Succinate; L-Aspartate; L-Glutamine; Fumarate; L-Asparagine; Citrate; Carbamoyl phosphate; Succinate semialdehyde; 4-Aminobutanoate; D-Glucosamine 6-phosphate; D-Aspartate; N-Carbamoyl-L-aspartate; 2-Oxoglutaramate; N-Acetyl-L-aspartate; 2-Oxosuccinamate; 5-Phosphoribosylamine; N-(L-Arginino)succinate; N6-(1,2-Dicarboxyethyl)-AMP; (S)-1-Pyrroline-5-carboxylate; N-Acetylaspartylglutamate; beta-Citryl-L-glutamate; N-Acetylaspartylglutamylglutamate

The pathway described above: Alanine, aspartate and glutamate metabolism - Neisseria meningitidis M01-240355 (serogroup B)
KEGG pathway nms00250
Class: Metabolism > Amino acid metabolism

Related pathways
Glycolysis / Gluconeogenesis; Citrate cycle (TCA cycle); Arginine biosynthesis; Purine metabolism; Pyrimidine metabolism; Glycine, serine and threonine metabolism; Monobactam biosynthesis; Lysine biosynthesis; Arginine and proline metabolism; Histidine metabolism; beta-Alanine metabolism; Cyanoamino acid metabolism; D-Amino acid metabolism; Glutathione metabolism; Amino sugar and nucleotide sugar metabolism; Pyruvate metabolism; Glyoxylate and dicarboxylate metabolism; Butanoate metabolism; C5-Branched dibasic acid metabolism; Nicotinate and nicotinamide metabolism; Pantothenate and CoA biosynthesis; Porphyrin metabolism; Nitrogen metabolism
